Pathway: Glycosphingolipid biosynthesis - ganglio series - Mastomys coucha (southern multimammate mouse)
KEGG pathway mcoc00604
Organism: Mastomys coucha (southern multimammate mouse) (Eukaryotes > Animals > Mammals > Rodents)
Derived from the reference map by orthology, which does not show that the pathway is active here.
Class: Metabolism > Glycan biosynthesis and metabolism

[Glycosphingolipid biosynthesis, ganglio series, LacCer => GT3 (module M00069, complete in this genome)]
Step 1: Lactosylceramide => GM3. CMP-N-acetylneuraminate + Lactosylceramide <=> CMP + GM3 (R05937, EC 2.4.3.9). Catalysed by lactosylceramide alpha-2,3-sialyltransferase (sialyltransferase 9): St3gal5 (116099070).
Step 2: GM3 => GD3. CMP-N-acetylneuraminate + GM3 <=> CMP + GD3 (R05940, EC 2.4.3.8). Catalysed by alpha-N-acetylneuraminate alpha-2,8-sialyltransferase (sialyltransferase 8A): St8sia1 (116099770).
Step 3: GD3 => GT3. CMP-N-acetylneuraminate + GD3 <=> CMP + GT3 (R05947, EC 2.4.3.8). Catalysed by alpha-N-acetyl-neuraminate alpha-2,8-sialyltransferase (sialyltransferase 8E): St8sia5 (116087375); alpha-N-acetylneuraminate alpha-2,8-sialyltransferase (sialyltransferase 8A): St8sia1.

[Further reactions]
Lactosylceramide => GA2. UDP-N-acetyl-D-galactosamine + Lactosylceramide <=> UDP + GA2 (R05938, EC 2.4.1.92). Catalysed by (N-Acetylneuraminyl)-galactosylglucosylceramide N-acetylgalactosaminyltransferase: B4galnt1 (116075819).
GA2 => Asialo-GM1. UDP-D-galactose + GA2 <=> UDP + Asialo-GM1 (R05956, EC 2.4.1.62). Catalysed by ganglioside galactosyltransferase: B3galt4 (116074540).
Asialo-GM1 => GM1b. CMP-N-acetylneuraminate + Asialo-GM1 <=> CMP + GM1b (R05957, EC 2.4.3.2). Catalysed by beta-galactoside alpha-2,3-sialyltransferase (sialyltransferase 4A): St3gal1 (116082717); beta-galactoside alpha-2,3-sialyltransferase (sialyltransferase 4B): St3gal2 (116067881).
GM1b => GD1c. CMP-N-acetylneuraminate + GM1b <=> CMP + GD1c (R05958). Catalysed by alpha-N-acetyl-neuraminate alpha-2,8-sialyltransferase (sialyltransferase 8E): St8sia5.
GM1b => GD1a. CMP-N-acetylneuraminate + GM1b <=> CMP + GD1a (R05959, EC 2.4.3.7). Catalysed by N-acetylgalactosaminide alpha-2,6-sialyltransferase (sialyltransferase 7C): St6galnac3 (116093960); N-acetylgalactosaminide alpha-2,6-sialyltransferase (sialyltransferase 7D): St6galnac4 (116090006); N-acetylgalactosaminide alpha-2,6-sialyltransferase (sialyltransferase 7E): St6galnac5 (116093959); N-acetylgalactosaminide alpha-2,6-sialyltransferase (sialyltransferase 7F): St6galnac6 (116090007).
GM3 => GM2. UDP-N-acetyl-D-galactosamine + GM3 <=> UDP + GM2 (R05939, EC 2.4.1.92). Catalysed by (N-Acetylneuraminyl)-galactosylglucosylceramide N-acetylgalactosaminyltransferase: B4galnt1.
GM2 => GM1. UDP-D-galactose + GM2 <=> UDP + GM1 (R05941, EC 2.4.1.62). Catalysed by ganglioside galactosyltransferase: B3galt4.
GM1 => GD1a. CMP-N-acetylneuraminate + GM1 <=> CMP + GD1a (R05942, EC 2.4.3.2). Catalysed by beta-galactoside alpha-2,3-sialyltransferase (sialyltransferase 4A): St3gal1; beta-galactoside alpha-2,3-sialyltransferase (sialyltransferase 4B): St3gal2.
GD1a => GT1a. CMP-N-acetylneuraminate + GD1a <=> CMP + GT1a (R05943, EC 2.4.3.-). Catalysed by alpha-N-acetyl-neuraminate alpha-2,8-sialyltransferase (sialyltransferase 8E): St8sia5.
GD1a => GT1aalpha. CMP-N-acetylneuraminate + GD1a <=> CMP + GT1aalpha (R05945). Catalysed by N-acetylgalactosaminide alpha-2,6-sialyltransferase (sialyltransferase 7F): St6galnac6.
GM1 => GM2. GM1 + H2O <=> GM2 + D-Galactose (R06010, EC 3.2.1.23). Catalysed by beta-galactosidase: Glb1 (116072223).
GM2 => GM3. GM2 + H2O <=> GM3 + N-Acetyl-D-galactosamine (R06004, EC 3.2.1.52). Catalysed by hexosaminidase: Hexa (116072512), Hexb (116083371).
GD3 => GD2. UDP-N-acetyl-D-galactosamine + GD3 <=> UDP + GD2 (R05946, EC 2.4.1.92). Catalysed by (N-Acetylneuraminyl)-galactosylglucosylceramide N-acetylgalactosaminyltransferase: B4galnt1.
GD2 => GD1b. UDP-D-galactose + GD2 <=> UDP + GD1b (R05948, EC 2.4.1.62). Catalysed by ganglioside galactosyltransferase: B3galt4.
GD1b => GT1b. CMP-N-acetylneuraminate + GD1b <=> CMP + GT1b (R05949, EC 2.4.3.2). Catalysed by beta-galactoside alpha-2,3-sialyltransferase (sialyltransferase 4A): St3gal1; beta-galactoside alpha-2,3-sialyltransferase (sialyltransferase 4B): St3gal2.
GT1b => GQ1b. CMP-N-acetylneuraminate + GT1b <=> CMP + GQ1b (R05950, EC 2.4.99.-). Catalysed by alpha-N-acetyl-neuraminate alpha-2,8-sialyltransferase (sialyltransferase 8E): St8sia5.
GT1b => GQ1balpha. CMP-N-acetylneuraminate + GT1b <=> CMP + GQ1balpha (R05951). Catalysed by N-acetylgalactosaminide alpha-2,6-sialyltransferase (sialyltransferase 7F): St6galnac6.
GT3 => GT2. UDP-N-acetyl-D-galactosamine + GT3 <=> UDP + GT2 (R05952, EC 2.4.1.92). Catalysed by (N-Acetylneuraminyl)-galactosylglucosylceramide N-acetylgalactosaminyltransferase: B4galnt1.
GT2 => GT1c. UDP-D-galactose + GT2 <=> UDP + GT1c (R05953, EC 2.4.1.62). Catalysed by ganglioside galactosyltransferase: B3galt4.

[Other genes on the map]
Slc33a1 (116092949): acetyl-coenzyme A transporter 1 isoform X1 [K03372; EC 2.3.1.-]

[Compounds on the reference map, across all species]
Lactosylceramide; GM3; GM2; GM1; GD1a; GT1a; GD3; GD2; GD1b; GT1b; GQ1b; GT3; GT2; GT1c; GQ1c; GP1c; GA2; Asialo-GM1; GM1b; GD1c; GD1a; GT1aalpha; GQ1balpha; GM2alpha; GM1alpha; GD1beta; Fucosyl-GM1; N-Acetylgalactosaminyl GM1b; N-Acetylgalactosaminyl GD1a; 9-O-Acetylated GD3; 9-O-Acetylated GT3

[Modules complete in this genome]
Glycosphingolipid biosynthesis, ganglio series, LacCer => GT3 (M00069)

[Related pathways]
Sphingolipid metabolism
